Organism: Acetobacterium woodii DSM 1030, genome GCF_000247605.1 (Clostridia); 11 of 11 orthologous groups of one pathway present.

- MurA, UDP-N-acetylglucosamine enolpyruvyl transferase (COG0766; EC 2.5.1.7): AWO_RS03900 (WP_014355166.1, 425 aa)
- MurB, UDP-N-acetylmuramate dehydrogenase (COG0812; 1.3.1.98): AWO_RS13875 (WP_014357044.1, 301 aa)
- MurC, UDP-N-acetylmuramate-alanine ligase (COG0773; EC 6.3.2.8): AWO_RS15415 (WP_014357329.1, 472 aa)
- MurD, UDP-N-acetylmuramoylalanine-D-glutamate ligase (COG0771; EC 6.3.2.9): AWO_RS04875 (WP_014355351.1, 453 aa)
- MurE, UDP-N-acetylmuramyl tripeptide synthase (COG0769; EC 6.3.2.13): AWO_RS04295 (WP_014355242.1, 495 aa), AWO_RS12255 (WP_014356755.1, 450 aa)
- MurF, UDP-N-acetylmuramyl pentapeptide synthase (COG0770; EC 6.3.2.10): AWO_RS04865 (WP_014355349.1, 457 aa)
- Rfe, UDP-N-acetylmuramyl pentapeptide phosphotransferase/UDP-N-acetylglucosamine-1-phosphate transferase (COG0472; EC 2.7.8.13): AWO_RS04870 (WP_041670648.1, 322 aa)
- MurG, UDP-N-acetylglucosamine:LPS N-acetylglucosamine transferase (COG0707; EC 2.4.1.227): AWO_RS04885 (WP_014355353.1, 367 aa), AWO_RS08640 (WP_014356067.1, 378 aa), AWO_RS10150 (WP_014356346.1, 393 aa)
- MurI, Glutamate racemase (COG0796; EC 5.1.1.3): AWO_RS13185 (WP_145972713.1, 270 aa)
- DdlA, D-alanine-D-alanine ligase (COG1181; EC 6.3.2.4): AWO_RS01875 (WP_014354767.1, 349 aa), AWO_RS09480 (WP_014356223.1, 329 aa), AWO_RS19915 (WP_014356633.1, 373 aa)
- Alr, Alanine racemase (COG0787; EC 5.1.1.1): AWO_RS01910 (WP_014354774.1, 395 aa)

Pathway or system: Mureine biosynthesis.
